Protoporphyrin-IX biosynthesis in Glossina palpalis gambiensis

Class: Porphyrin-containing compound metabolism. Proteins placed by automatic annotation (unreviewed entries).

Sub-pathway: 5-aminolevulinate from glycine
Step 1 of 1: 5-aminolevulinate synthase (EC 2.3.1.37). Genes: GPPI006053 (A0A1B0ARM7)
  succinyl-CoA + glycine + H(+) = 5-aminolevulinate + CO2 + CoA [RHEA:12921]

Sub-pathway: coproporphyrinogen-III from 5-aminolevulinate
Step 1 of 4: porphobilinogen synthase (EC 4.2.1.24). Genes: GPPI046752 (A0A1B0C1Q9), GPPI049759 (A0A1B0C5L0)
  2 5-aminolevulinate = porphobilinogen + 2 H2O + H(+) [RHEA:24064]
Step 3 of 4: uroporphyrinogen-III synthase (EC 4.2.1.75). Genes: GPPI031542 (A0A1B0BIT5)
  hydroxymethylbilane = uroporphyrinogen III + H2O [RHEA:18965]
Step 4 of 4: uroporphyrinogen decarboxylase (EC 4.1.1.37). Genes: GPPI044770 (A0A1B0BZ25)
  uroporphyrinogen III + 4 H(+) = coproporphyrinogen III + 4 CO2 [RHEA:19865]

Sub-pathway: protoporphyrin-IX from protoporphyrinogen-IX
Step 1 of 1: protoporphyrinogen oxidase (EC 1.3.3.4). Genes: GPPI044383 (A0A1B0BYN3)
  protoporphyrinogen IX + 3 O2 = protoporphyrin IX + 3 H2O2 [RHEA:25576]

Not placed at a step:
Other members. Genes: GPPI003037 (A0A1B0ANK3), GPPI031897 (A0A1B0BJ76), GPPI041931 (A0A1B0BVM3), GPPI050126 (A0A1B0C616)
